Protein homeostasis > proteolysis > protease inhibitor activities > PR6 protease inhibitor
Setaria italica, MapMan bin assignment (PLAZA 5.0)

Identifier: 19.4.6.4
Parent bin: Protein homeostasis > proteolysis > protease inhibitor activities

Genes assigned to this bin (17):
Seita.3G067000 Seita.7G277200 Seita.3G287500 Seita.3G067300 Seita.1G105700 Seita.7G021600 Seita.3G311700 Seita.7G021800 Seita.1G104600 Seita.6G030300 Seita.1G105300 Seita.4G139400 Seita.1G104700 Seita.1G105400 Seita.3G274900 Seita.1G105500 Seita.1G105800
